Proline degradation in Endozoicomonas euniceicola EF212

Genome GCF_025562755.1 (Gammaproteobacteria); 2 of 2 orthologous groups present.

- AdhE, Succinate-semialdehyde dehydrogenase (COG1012; EC 1.2.1.16): NX720_RS05820 (WP_262600015.1, 487 aa), NX720_RS13785 (WP_262595383.1, 489 aa), NX720_RS19225 (WP_262596766.1, 886 aa), NX720_RS19790 (WP_262596943.1, 498 aa), NX720_RS23405 (WP_262597910.1, 478 aa), NX720_RS24080 (WP_262598078.1, 498 aa), NX720_RS24820 (WP_262601659.1, 508 aa)
- PutA, Proline dehydrogenase (COG0506; EC 1.5.5.2): NX720_RS15180 (WP_262601592.1, 1060 aa)
